AGORA2 Barnesiella intestinihominis ERR2230085: Biotin metabolism
Organism: Barnesiella intestinihominis ERR2230085
4 reactions and 5 genes.

1. 8-amino-7-oxononanoate synthase (AOXSr), EC 2.3.1.47
   L-alanine + proton + Pimeloyl-CoA <-> 8-Amino-7-oxononanoate + Carbon dioxide + Coenzyme A  (cytosol)
   Genes: ERR2230085.contigs.RAST.CDS.2593 or ERR2230085.contigs.RAST.CDS.2274

2. adenosylmethionine-8-amino-7-oxononanoate transaminase (AMAOTr), EC 2.6.1.62
   8-Amino-7-oxononanoate + S-Adenosyl-L-methionine <-> S-Adenosyl-4-methylthio-2-oxobutanoate + 7,8-Diaminononanoate  (cytosol)
   Genes: ERR2230085.contigs.RAST.CDS.2273

3. dethiobiotin synthase (DBTS), EC 6.3.3.3
   ATP + Carbon dioxide + 7,8-Diaminononanoate -> ADP + Dethiobiotin + 3 proton + hydrogenphosphate  (cytosol)
   Genes: ERR2230085.contigs.RAST.CDS.2276

4. Biotin synthase (BTS4), EC 2.8.1.6
   S-Adenosyl-L-methionine + Dethiobiotin + Sulfur -> Biotin + 5-Deoxyadenosine + proton + L-methionine  (cytosol)
   Genes: ERR2230085.contigs.RAST.CDS.2619